# Glycosylphosphatidylinositol (GPI)-anchor biosynthesis - Artemia franciscana
KEGG pathway afra00563
Organism: Artemia franciscana (Eukaryotes > Animals > other Arthropods > Crustaceans)
The steps and any description are KEGG's general ones. This genome's genes are matched to them by orthology.
Only part of this genome's gene assignments is listed here.
Class: Metabolism > Glycan biosynthesis and metabolism

Cell surface proteins can be attached to the cell membrane via the glycolipid structure called glycosylphosphatidylinositol (GPI) anchor. Hundreds of GPI-anchored proteins have been identified in many eukaryotes ranging from protozoa and fungi to mammals. All protein-linked GPI anchors share a common core structure, characterized by the substructure Man (a1-4) GlcN (a1-6) myo-inositol-1P-lipid. Biosynthesis of GPI anchors proceeds in three stages: (i) preassembly of a GPI precursor in the ER membrane, (ii) attachment of the GPI to the C-terminus of a newly synthesized protein in the lumen of the ER, and (iii) lipid remodeling and/or carbohydrate side-chain modifications in the ER and the Golgi. Defects of GPI anchor biosynthesis gene result in a genetic disorder, paroxysmal nocturnal hemoglobinuria.

GPI-anchor remodeling (module M00983, complete in this genome):
1. C22970 => C22971. C22970 + H2O <=> C22971 + Hexadecanoic acid (R13398, EC 3.-.-.-). Catalysed by GPI inositol-deacylase: 136040417.
2. C22971 => C22963. C22971 + H2O <=> C22963 + Ethanolamine phosphate (R13399, EC 3.1.-.-). Catalysed by ethanolamine phosphate phosphodiesterase: PGAP5 (136029406).
3. C22963 => C22964. C22963 + H2O <=> C22964 + Unsaturated fatty acid (R13394, EC 3.1.1.-). Catalysed by post-GPI attachment to proteins factor 3: PGAP3 (136033042).
4. C22964 => C22965. C22964 + Stearoyl-CoA <=> C22965 + CoA (R13396, EC 2.3.1.-). Catalysed by post-GPI attachment to proteins factor 2: 136025160.

GPI-anchor biosynthesis, core oligosaccharide (module M00065, partly present):
1. 1-Phosphatidyl-D-myo-inositol => (GlcNAc)1 (Ino-P)1. UDP-N-acetyl-D-glucosamine + 1-Phosphatidyl-D-myo-inositol <=> UDP + G00143 (R05916, EC 2.4.1.198). Catalysed by phosphatidylinositol N-acetylglucosaminyltransferase subunit A: PIG-A (136028475); phosphatidylinositol N-acetylglucosaminyltransferase subunit C: 136038652.
2. (GlcNAc)1 (Ino-P)1 => (GlcN)1 (Ino-P)1. G00143 + H2O <=> G00144 + Acetate (R05917, EC 3.5.1.89). Catalysed by N-acetylglucosaminylphosphatidylinositol deacetylase: 136036126, 136037722.
3. (GlcN)1 (Ino-P)1 => (GlcN)1 (Ino(acyl)-P)1. Reaction R05918.
4. (GlcN)1 (Ino(acyl)-P)1 => (GlcN)1 (Ino(acyl)-P)1 (Man)1. Reaction R05919.
5. (GlcN)1 (Ino(acyl)-P)1 (Man)1 <=> (GlcN)1 (Ino(acyl)-P)1 (Man)2. G00146 + Dolichyl phosphate D-mannose <=> G13128 + Dolichyl phosphate (R12350, EC 2.4.1.-). Catalysed by GPI mannosyltransferase 2: 136037800.
6. (GlcN)1 (Ino(acyl)-P)1 (Man)2 <=> (GlcN)1 (Ino(acyl)-P)1 (Man)2 (EtN)1 (P)1. G13128 + Phosphatidylethanolamine <=> G00148 + 1,2-Diacyl-sn-glycerol (R12351, EC 2.7.-.-). Catalysed by GPI ethanolamine phosphate transferase 1: 136037069.
7. (GlcN)1 (Ino(acyl)-P)1 (Man)2 (EtN)1 (P)1 => (GlcN)1 (Ino(acyl)-P)1 (Man)3 (EtN)1 (P)1. Dolichyl phosphate D-mannose + G00148 <=> Dolichyl phosphate + G00149 (R05922, EC 2.4.1.-). Catalysed by GPI mannosyltransferase 3: 136032819.
8. (GlcN)1 (Ino(acyl)-P)1 (Man)3 (EtN)1 (P)1 => (GlcN)1 (Ino(acyl)-P)1 (Man)3 (EtN)2 (P)2. Phosphatidylethanolamine + G00149 <=> 1,2-Diacyl-sn-glycerol + G13044 (R08107, EC 2.7.-.-). Catalysed by GPI ethanolamine phosphate transferase 2/3 subunit F: PIG-F (136040669); GPI ethanolamine phosphate transferase 3 subunit O: 136033694.
9. (GlcN)1 (Ino(acyl)-P)1 (Man)3 (EtN)2 (P)2 => (GlcN)1 (Ino(acyl)-P)1 (Man)3 (EtN)3 (P)3. Phosphatidylethanolamine + G13044 <=> 1,2-Diacyl-sn-glycerol + G13152 (R12702, EC 2.7.-.-). Catalysed by GPI ethanolamine phosphate transferase 2/3 subunit F: PIG-F; ethanolamine phosphate transferase 2 subunit G: PIG-G (136030202).

Further reactions:
- Dolichyl phosphate D-mannose + (GlcN)1 (Ino(acyl)-P)1 (Man)3 (EtN)1 (P)1 => (GlcN)1 (Ino(acyl)-P)1 (Man)4 (EtN)1 (P)1. Dolichyl phosphate D-mannose + G00149 <=> Dolichyl phosphate + G00140 (R07129, EC 2.4.1.-). Catalysed by GPI mannosyltransferase 4: PIG-Z (136039905).
- (GlcN)1 (Ino(acyl)-P)1 (Man)4 (EtN)1 (P)1 + Phosphatidylethanolamine => (GlcN)1 (Ino(acyl)-P)1 (Man)4 (EtN)2 (P)2. Phosphatidylethanolamine + G00140 <=> 1,2-Diacyl-sn-glycerol + G00141 (R05923, EC 2.7.-.-). Catalysed by GPI ethanolamine phosphate transferase 2/3 subunit F: PIG-F; GPI ethanolamine phosphate transferase 3 subunit O: 136033694.
- (GlcN)1 (Ino(acyl)-P)1 (Man)4 (EtN)2 (P)2 + Phosphatidylethanolamine => (GlcN)1 (Ino(acyl)-P)1 (Man)4 (EtN)3 (P)3. Phosphatidylethanolamine + G00141 <=> 1,2-Diacyl-sn-glycerol + G00151 (R05924, EC 2.7.-.-). Catalysed by GPI ethanolamine phosphate transferase 2/3 subunit F: PIG-F; ethanolamine phosphate transferase 2 subunit G: PIG-G.
- C22972 => Hexadecanoic acid + C22966. C22972 + H2O <=> C22966 + Hexadecanoic acid (R12687, EC 3.-.-.-). Catalysed by GPI inositol-deacylase: 136040417.
- C22966 => C22967. C22966 + H2O <=> C22967 + Unsaturated fatty acid (R13395, EC 3.1.1.-). Catalysed by post-GPI attachment to proteins factor 3: PGAP3.
- (GlcN)1 (Man)3 (EtN)2 (P)2 (protein)1 (Ino-P)1 => (GalNAc)1 (GlcN)1 (Man)3 (EtN)2 (P)2 (protein)1 (Ino-P)1. UDP-N-acetyl-D-galactosamine + G13046 <=> UDP + G13350 (R13390). Catalysed by post-GPI attachment to proteins factor 4: 136032906.

Other genes on the map:
- GAA1 (136032068): GPI-anchor transamidase subunit GAA1 [K05289]
- 136036598: GPI-anchor transamidase subunit K [K05290]
- PIG-S (136029680): GPI-anchor transamidase subunit S [K05291]
- 136036953: phosphatidylinositol glycan anchor biosynthesis class U protein-like [K05293]

Modules complete in this genome:
- GPI-anchor remodeling (M00983)
